One subsystem of Path2Models BMID000000140258, a genome-scale metabolic model of Branchiostoma floridae: 6 reactions and 4 genes.
The model assigns no subsystems; reactions are grouped by the KEGG pathway of their KEGG reaction, so a group may be only a fragment of its pathway. Arrows are two-way because the pipeline did not curate directions.

- Thiamin triphosphate + H2O <-> H(+) + Thiamine diphosphate + phosphate in the intracellular. Thiamin-triphosphate phosphohydrolase (EC 3.6.1.28), encoded by BRAFLDRAFT_201121 or BRAFLDRAFT_229265.
- Thiamin triphosphate + ADP <-> ATP + Thiamine diphosphate in the intracellular. ATP:thiamine-diphosphate phosphotransferase (EC 2.7.4.15, 2.7.6.2), encoded by BRAFLDRAFT_229265 or BRAFLDRAFT_201121.
- H2O + Thiamine diphosphate <-> H(+) + thiamine(1+) monophosphate(2-) + phosphate in the intracellular. Thiamin diphosphate phosphohydrolase (EC 3.6.1.15), encoded by BRAFLDRAFT_57781.
- ATP + thiamine(1+) monophosphate(2-) <-> ADP + Thiamine diphosphate in the intracellular. ATP:thiamin-phosphate phosphotransferase (EC 2.7.4.16), encoded by BRAFLDRAFT_57781.
- H(+) + AMP + Thiamine diphosphate <-> ATP + Thiamine in the intracellular. ATP:thiamine diphosphotransferase (EC 2.7.6.2), encoded by BRAFLDRAFT_229265.
- L-cysteine zwitterion + [Enzyme]-cysteine <-> L-alanine zwitterion + [Enzyme]-S-sulfanylcysteine in the intracellular. L-cysteine:[ThiI] sulfurtransferase (EC 2.8.1.7), encoded by BRAFLDRAFT_75405.

Subsystem: Thiamine metabolism